Target: IFIT5
Organism: Homo sapiens
Evidence: text mining, prediction, high-throughput screens or automatic expansion of pathway diagrams; not curated as such by hand
Identifier: Q13325
Protein name: Interferon-induced protein with tetratricopeptide repeats 5

Text-mined or predicted regulation:
- Transcription factors without a cited paper, each regulates transcription of IFIT5: CTCF, E2F4 [PAZAR, DoRothEA confidence D]; STAT1 [ENCODE-proximal]; STAT2 [ENCODE-proximal, HOCOMOCO, ReMap, DoRothEA confidence C]